Glycerophospholipid metabolism in Nocardioides cavernaquae

Class: Membrane lipid metabolism. Proteins placed by automatic annotation (unreviewed entries).

Member: glycerol-3-phosphate dehydrogenase [NAD(P)(+)] (EC 1.1.1.94); glycerol-3-phosphate dehydrogenase (NAD(+)) (EC 1.1.1.8). Genes: gpsA (D4739_01120, A0A3A5H4Z8)
  sn-glycerol 3-phosphate + NAD(+) = dihydroxyacetone phosphate + NADH + H(+) [RHEA:11092]
  sn-glycerol 3-phosphate + NADP(+) = dihydroxyacetone phosphate + NADPH + H(+) [RHEA:11096]
